Organism: Ifrita kowaldi. Proteins placed by automatic annotation (unreviewed entries).

Member: glycogen(starch) synthase (EC 2.4.1.11). Genes: Gys2 (IFRKOW_R12637, A0A7K6PTB9)
  [(1->4)-alpha-D-glucosyl](n) + UDP-alpha-D-glucose = [(1->4)-alpha-D-glucosyl](n+1) + UDP + H(+) [RHEA:18549]
Member: UTP--glucose-1-phosphate uridylyltransferase (EC 2.7.7.9). Genes: Ugp2 (IFRKOW_R08164, A0A7K6P8I1)
  alpha-D-glucose 1-phosphate + UTP + H(+) = UDP-alpha-D-glucose + diphosphate [RHEA:19889]

Pathway: glycogen biosynthesis (glycan biosynthesis) in Ifrita kowaldi.
